EMBL GEMs Mycobacterium hiberniae ATCC 49874: Folate Metabolism
Organism: Mycobacterium hiberniae ATCC 49874
11 reactions and 11 genes.
The model file names no subsystems; reactions are grouped by the subsystem or pathway that their identifiers have in BiGG, VMH, KEGG or MetaCyc, so a group may be only a fragment of its pathway.

reaction | equation | compartment | EC | gene rule | PMID
FOLR2: Folate reductase | NADPH + Folate → 7,8-Dihydrofolate + NADP+ | cytosol | 1.5.1.3 | WP_085134489.1 | -
GCALDD: Glycolaldehyde dehydrogenase | Glycolaldehyde + H2O + NAD+ → Glycolate + 2 H+ + NADH | cytosol | 1.2.1.21 | WP_085133849.1 | -
HPPK: 2-amino-4-hydroxy-6-hydroxymethyldihydropteridine diphosphokinase | ATP + 2 Amino 4 hydroxy 6 hydroxymethyl 7 8 dihydropteridine → AMP + H+ + 2 Amino 4 hydroxy 6 hydroxymethyl 7 8 dihydropteridine diphosphate | cytosol | - | WP_085134050.1 | -
FOLD3: Dihydropteroate synthase | 4-Aminobenzoate + 2 Amino 4 hydroxy 6 hydroxymethyl 7 8 dihydropteridine diphosphate → Dihydropteroate + Diphosphate | cytosol | 2.5.1.15 | WP_085134052.1 or WP_085137111.1 | -
FOMETRi: Aminomethyltransferase | 5-Formyltetrahydrofolate + H+ → H2O + 5,10-Methenyltetrahydrofolate | cytosol | 2.1.2.10 | WP_085135617.1 or WP_085136285.1 | -
MTHFC: Methenyltetrahydrofolate cyclohydrolase | H2O + 5,10-Methenyltetrahydrofolate ⇌ 10-Formyltetrahydrofolate + H+ | cytosol | 3.5.4.9 | WP_085135259.1 | -
FTHFD: Formyltetrahydrofolate deformylase | 10-Formyltetrahydrofolate + H2O → Formate + H+ + 5,6,7,8-Tetrahydrofolate | cytosol | 3.5.1.10 | WP_085137883.1 | -
GLYCL: Glycine Cleavage System | Glycine + NAD+ + 5,6,7,8-Tetrahydrofolate → CO2 + 5,10-Methylenetetrahydrofolate + NADH + Ammonium | cytosol | 2.1.2.10 | WP_085129235.1 | -
MTHFD: Methylenetetrahydrofolate dehydrogenase (NADP) | 5,10-Methylenetetrahydrofolate + NADP+ ⇌ 5,10-Methenyltetrahydrofolate + NADPH | cytosol | 1.5.1.5 | WP_085135259.1 | -
THFAT: Tetrahydrofolate aminomethyltransferase | H2O + 5,10-Methenyltetrahydrofolate → 5-Formyltetrahydrofolate + H+ | cytosol | 2.1.2.10 | - | -
MTHFD2i: Methylenetetrahydrofolate dehydrogenase  NAD | 5,10-Methylenetetrahydrofolate + NAD+ → 5,10-Methenyltetrahydrofolate + NADH | cytosol | 1.5.1.15 | WP_085135259.1 or WP_085135715.1 | -